A KEGG organism pathway
Organism: Pseudoxanthomonas sp. SE1 (Prokaryotes > Bacteria > other Gammaproteobacteria > Pseudoxanthomonas)
Derived from the reference map by orthology, which does not show that the pathway is active here.
Only part of this genome's gene assignments is listed here.

[Reactions]
* L-Selenocysteine => L-Alanine + Hydrogen selenide. L-Selenocysteine + Reduced acceptor <=> Hydrogen selenide + L-Alanine + Acceptor (R03599, EC 4.4.1.16). Catalysed by cysteine desulfurase / selenocysteine lyase: OY559_04625.
* Selenate => Adenylyl selenate. ATP + Selenate <=> Diphosphate + Adenylyl selenate (R04929, EC 2.7.7.4). Catalysed by bifunctional enzyme CysN/CysC: cysN (OY559_16055); sulfate adenylyltransferase subunit 2: cysD (OY559_16060).
* Se-Methyl-L-selenocysteine => Methaneselenol. Se-Methyl-L-selenocysteine + H2O <=> Pyruvate + Ammonia + Methaneselenol (R09366, EC 4.4.1.1). Catalysed by cystathionine gamma-lyase: OY559_03470.
* L-Selenocysteine => L-Selenocystathionine. O-Phosphorylhomoserine + L-Selenocysteine <=> L-Selenocystathionine + Orthophosphate (R04944, EC 2.5.1.48). Catalysed by cystathionine gamma-synthase: OY559_04185.
* Selenohomocysteine => L-Selenomethionine. Selenohomocysteine + 5-Methyltetrahydropteroyltri-L-glutamate <=> L-Selenomethionine + Tetrahydropteroyltri-L-glutamate (R09365, EC 2.1.1.13, 2.1.1.14). Catalysed by 5-methyltetrahydrofolate--homocysteine methyltransferase: metH (OY559_08995), OY559_09000; 5-methyltetrahydropteroyltriglutamate--homocysteine methyltransferase: metE (OY559_00440).
* L-Selenomethionine => Methaneselenol. L-Selenomethionine + H2O <=> Methaneselenol + Ammonia + 2-Oxobutanoate (R04770, EC 4.4.1.1). Catalysed by cystathionine gamma-lyase: OY559_03470.
* L-Selenomethionine => Selenomethionyl-tRNA(Met). ATP + L-Selenomethionine + tRNA(Met) <=> AMP + Diphosphate + Selenomethionyl-tRNA(Met) (R04773, EC 6.1.1.10). Catalysed by methionyl-tRNA synthetase: metG (OY559_12875).
* L-Selenocysteine => L-Selenocystathionine. O-Succinyl-L-homoserine + L-Selenocysteine <=> L-Selenocystathionine + Succinate (R04946, EC 2.5.1.48). Catalysed by cystathionine gamma-synthase: OY559_04185.
* Selenite => Hydrogen selenide. Hydrogen selenide + 3 NADP+ + 3 H2O <=> Selenite + 3 NADPH + 5 H+ (R03596, EC 1.8.1.9). Catalysed by thioredoxin reductase (NADPH): trxB (OY559_09495).
* Methylselenic acid => Methaneselenol. 2 NADPH + 2 H+ + Methylselenic acid <=> 2 NADP+ + 2 H2O + Methaneselenol (R09372, EC 1.8.1.9). Catalysed by thioredoxin reductase (NADPH): trxB.

This pathway is Selenocompound metabolism - Pseudoxanthomonas sp. SE1.
KEGG pathway psse00450
Class: Metabolism > Metabolism of other amino acids
